# Starch and sucrose metabolism - Pseudoduganella flava
KEGG pathway mfla00500
Organism: Pseudoduganella flava (Prokaryotes > Bacteria > Betaproteobacteria > Pseudoduganella)
Projected from a reference pathway through KEGG orthologs, so not all of it need apply to this organism.
Class: Metabolism > Carbohydrate metabolism

Reactions:
  D-Glucose 1-phosphate => UDP-glucose. UTP + D-Glucose 1-phosphate <=> Diphosphate + UDP-glucose (R00289, EC 2.7.7.9). Catalysed by UTP--glucose-1-phosphate uridylyltransferase: galU (GO485_04370); UTP---glucose-1-phosphate uridylyltransferase: GO485_23890.
  Starch => D-Glucose 1-phosphate. Starch + Orthophosphate <=> Amylose + D-Glucose 1-phosphate (R02111, EC 2.4.1.1). Catalysed by pullulanase: GO485_10470.
  D-Glucose 1-phosphate <=> D-Glucose 6-phosphate (R08639, EC 5.4.2.2). Catalysed by phosphoglucomutase: GO485_10480; phosphomannomutase / phosphoglucomutase: GO485_11760.
  D-Glucose 1-phosphate => CDP-glucose. CTP + D-Glucose 1-phosphate <=> Diphosphate + CDP-glucose (R00956, EC 2.7.7.33). Catalysed by glucose-1-phosphate cytidylyltransferase: rfbF (GO485_14690).
  D-Glucose => D-Glucose 6-phosphate. ATP + D-Glucose <=> ADP + D-Glucose 6-phosphate (R00299, EC 2.7.1.2). Catalysed by glucokinase: GO485_10425, GO485_22060.
  alpha,alpha-Trehalose => D-Glucose + beta-D-Glucose 1-phosphate. alpha,alpha-Trehalose + Orthophosphate <=> D-Glucose + beta-D-Glucose 1-phosphate (R02727, EC 2.4.1.64). Catalysed by alpha,alpha-trehalose phosphorylase: GO485_17160.
  beta-D-Glucose 1-phosphate <=> D-Glucose 6-phosphate (R11310, EC 5.4.2.6). Catalysed by beta-phosphoglucomutase: pgmB (GO485_17165).
  D-Glucose 6-phosphate <=> D-Fructose 6-phosphate (R00771, EC 5.3.1.9). Catalysed by glucose-6-phosphate isomerase: GO485_09185.
  Cellobiose => D-Glucose. Cellobiose + H2O <=> 2 D-Glucose (R00306, EC 3.2.1.21). Catalysed by beta-glucosidase: GO485_05755, GO485_05890, GO485_07230, GO485_13320, GO485_13650, GO485_23475, GO485_28755; beta-glucosidase: GO485_10200, GO485_13660, GO485_23370, GO485_29615.
  Cellulose => Cellodextrin. Cellulose + H2O <=> Cellulose + Cellodextrin (R11307, EC 3.2.1.4). Catalysed by endoglucanase: GO485_03700, GO485_21680.
  Cellodextrin => Cellobiose + D-Glucose. Cellodextrin + (n-2) H2O <=> (n-2) D-Glucose + Cellobiose (R02887, EC 3.2.1.21). Catalysed by beta-glucosidase: GO485_05755, GO485_05890, GO485_07230, GO485_13320, GO485_13650, GO485_23475, GO485_28755; beta-glucosidase: GO485_10200, GO485_13660, GO485_23370, GO485_29615.
  Cellodextrin <=> Cellobiose (R11308, EC 3.2.1.4). Catalysed by endoglucanase: GO485_03700, GO485_21680.
  Starch <=> Dextrin + Maltose (R02112, EC 3.2.1.1). Catalysed by alpha-amylase: GO485_10475, GO485_27215.
  Maltose => D-Glucose. Maltose + H2O <=> 2 D-Glucose (R00028, EC 3.2.1.20). Catalysed by alpha-glucosidase: GO485_05450, GO485_10430.
  Maltodextrin => Maltose. Maltodextrin + H2O <=> Maltose (R11262, EC 3.2.1.1). Catalysed by alpha-amylase: GO485_10475, GO485_27215.
  Sucrose => D-Glucose + D-Fructose. Sucrose + H2O <=> D-Fructose + D-Glucose (R00801, EC 3.2.1.20, 3.2.1.26). Catalysed by alpha-glucosidase: GO485_05450, GO485_10430; beta-fructofuranosidase: GO485_03900.
  D-Fructose => D-Fructose 6-phosphate. ATP + D-Fructose <=> ADP + D-Fructose 6-phosphate (R00760, EC 2.7.1.4). Catalysed by fructokinase: GO485_03885, GO485_07250, GO485_13780, GO485_21150.
  Sucrose 6-phosphate => D-Fructose + D-Glucose 6-phosphate. Sucrose 6-phosphate + H2O <=> D-Fructose + D-Glucose 6-phosphate (R03921, EC 3.2.1.26). Catalysed by beta-fructofuranosidase: GO485_03900.
  Sucrose => D-Fructose + Amylose. Sucrose + Amylose <=> D-Fructose + Amylose (R01823, EC 2.4.1.4). Catalysed by amylosucrase: GO485_21145.
  beta-D-Glucoside => D-Glucose. beta-D-Glucoside + H2O <=> D-Glucose + ROH (R03527, EC 3.2.1.21). Catalysed by beta-glucosidase: GO485_05755, GO485_05890, GO485_07230, GO485_13320, GO485_13650, GO485_23475, GO485_28755; beta-glucosidase: GO485_10200, GO485_13660, GO485_23370, GO485_29615.
